Gluconeogenesis in Lampropedia cohaerens

Class: Carbohydrate biosynthesis. Proteins placed by automatic annotation (unreviewed entries).

Member: pyruvate, water dikinase (EC 2.7.9.2). Genes: AAV94_02600 (A0A0U1Q246)
  pyruvate + ATP + H2O = phosphoenolpyruvate + AMP + phosphate + 2 H(+) [RHEA:11364]
Member: glucose-6-phosphate isomerase (EC 5.3.1.9). Genes: pgi (AAV94_13615, A0A0U1PX02)
  alpha-D-glucose 6-phosphate = beta-D-fructose 6-phosphate [RHEA:11816]
Member: triose-phosphate isomerase (EC 5.3.1.1). Genes: tpiA (AAV94_09840, A0A0U1PYN6)
  D-glyceraldehyde 3-phosphate = dihydroxyacetone phosphate [RHEA:18585]
